# Protein processing in endoplasmic reticulum - Colletotrichum fioriniae
KEGG pathway cfj04141
Organism: Colletotrichum fioriniae (Eukaryotes > Fungi > Ascomycetes > Sordariomycetes)
The steps and any description are KEGG's general ones. This genome's genes are matched to them by orthology.
Class: Genetic Information Processing > Folding, sorting and degradation

[Interactions and regulation (reference wiring, genes placed by orthology)]
CFIO01_12384 [SEC13]/CFIO01_05469 [SEC31] binds CFIO01_13217 [SEC23]/CFIO01_08069 [SEC24]/CFIO01_06017 [SEC24] and CFIO01_13251 [SAR1].
CFIO01_11610 [ERO1LB] activates CFIO01_12941 [PDIA1] group (CFIO01_12941 [PDIA1], CFIO01_03745 [PDIA1], CFIO01_11710 [PDIA1], CFIO01_08970 [PDIA1], CFIO01_09647 [PDIA6], CFIO01_12743 [PDIA6], CFIO01_07746 [EPS1]).
CFIO01_10682 [BCAP31] binds CFIO01_08631 [SEC61A]/CFIO01_01672 [SEC61G].
CFIO01_02351 [UBXN1_4]/CFIO01_01254 [NSFL1C] binds CFIO01_13327 [VCP].
CFIO01_03002 [NPLOC4] binds CFIO01_13327 [VCP] and CFIO01_05480 [UFD1].

[Genes]
CFIO01_08631: protein transporter SEC61 subunit alpha [K10956]
CFIO01_01672: translocase SEC61 complex gamma subunit [K07342]
CFIO01_13202: Sec62 family protein translocation protein [K12275]
CFIO01_06069: DnaJ domain-containing protein [K09540]
CFIO01_13483: ribophorin I [K12666]
CFIO01_01649: hypothetical protein [K12667]
CFIO01_03752: DAD family protein [K12668]
CFIO01_07047: OST3/OST6 family protein [K12669]
CFIO01_09773: dolichyl-diphosphooligosaccharide-protein glycosyltransferase 48kD subunit [K12670]
CFIO01_12067: oligosaccharyl transferase STT3 subunit [K07151; EC 2.4.99.18]
CFIO01_02475: mannosyl oligosaccharide glucosidase [K01228; EC 3.2.1.106]
CFIO01_10943: nucleotide exchange factor SIL1 [K14001]
CFIO01_07259: hypothetical protein [K09486]
CFIO01_02909: hsp70-like protein [K09490; EC 5.6.1.10]
CFIO01_11460: hsp70-like protein [K09490; EC 5.6.1.10]
CFIO01_04030: DnaJ domain-containing protein [K09523]
CFIO01_01984: DnaJ domain-containing protein [K14002]
CFIO01_01076: glycosyl hydrolase family 31 [K05546; EC 3.2.1.207]
CFIO01_05868: glucosidase II beta subunit-like protein [K08288]
CFIO01_13241: calreticulin family protein [K08054]
CFIO01_06437: glycosyl hydrolase family 47 [K01230; EC 3.2.1.113]
CFIO01_04312: glycosylhydrolase 47-4 [K01230; EC 3.2.1.113]
CFIO01_04164: glycosyl hydrolase family 47 [K01230; EC 3.2.1.113]
CFIO01_10124: glycosyl hydrolase family 47 [K01230; EC 3.2.1.113]
CFIO01_01764: glycosyl hydrolase family 47 [K01230; EC 3.2.1.113]
CFIO01_04505: glycosyl hydrolase family 47 [K01230; EC 3.2.1.113]
CFIO01_12505: glycosyl hydrolase family 47 [K01230; EC 3.2.1.113]
CFIO01_08381: glycosyl hydrolase family 47 [K01230; EC 3.2.1.113]
CFIO01_11192: glycosyl hydrolase family 47 [K23741; EC 3.2.1.209]
CFIO01_01386: glycosyl hydrolase family 47 [K23741; EC 3.2.1.209]
CFIO01_08539: legume-like lectin family protein [K10082]
CFIO01_11698: legume-like lectin family protein [K10080]
CFIO01_13251: ADP-ribosylation factor family protein [K07953; EC 3.6.5.-]
CFIO01_12384: WD domain-containing protein [K14004]
CFIO01_05469: WD domain-containing protein [K14005]
CFIO01_13217: Sec23/Sec24 trunk domain-containing protein [K14006]
CFIO01_08069: Sec23/Sec24 trunk domain-containing protein [K14007]
CFIO01_06017: Sec23/Sec24 trunk domain-containing protein [K14007]
CFIO01_04074: UDP-glucose:Glycoprotein Glucosyltransferase [K11718; EC 2.4.1.-]
CFIO01_12941: hypothetical protein [K09580; EC 5.3.4.1]
CFIO01_03745: protein disulfide-isomerase [K09580; EC 5.3.4.1]
CFIO01_11710: hypothetical protein [K09580; EC 5.3.4.1]
CFIO01_08970: hypothetical protein [K09580; EC 5.3.4.1]
CFIO01_09647: hypothetical protein [K09584; EC 5.3.4.1]
CFIO01_12743: protein disulfide-isomerase erp38 [K09584; EC 5.3.4.1]
CFIO01_07746: thioredoxin [K13996; EC 5.3.4.1]
CFIO01_11610: endoplasmic Reticulum Oxidoreductin 1 [K10976; EC 1.8.4.-]
CFIO01_00826: glucosidase II beta subunit-like protein [K10088]
CFIO01_10682: hypothetical protein [K14009]
CFIO01_06969: centromere/microtubule-binding protein cbf5 [K13989]
CFIO01_10657: Der1-like family protein [K13989]
CFIO01_02351: UBA/TS-N domain-containing protein [K24348]
CFIO01_01254: SEP domain-containing protein [K14012]
CFIO01_13327: AAA family ATPase [K13525]
CFIO01_03002: nuclear protein localization protein 4 [K14015]
CFIO01_05480: ubiquitin fusion degradation protein UFD1 [K14016]
CFIO01_01574: hsp70-like protein [K03283]
CFIO01_08257: hsp70-like protein [K03283]
CFIO01_08684: DnaJ domain-containing protein [K09503]
CFIO01_02986: DnaJ domain-containing protein [K09503]
CFIO01_07959: DnaJ domain-containing protein [K09518]
CFIO01_09906: hsp90-like protein [K04079]
CFIO01_10083: nucleotide exchange factor Fes1 [K09562]
CFIO01_13487: hypothetical protein [K13993]
CFIO01_04062: OTU-like cysteine protease [K13719; EC 3.1.2.-]
CFIO01_10387: hypothetical protein [K14018]
CFIO01_09937: UV excision repair protein Rad23 [K10839]
CFIO01_08361: ubiquitin family protein [K04523]
CFIO01_10289: PNG1 [K01456; EC 3.5.1.52]
CFIO01_04809: ubiquitin elongating factor core [K10597; EC 2.3.2.27]
CFIO01_07865: eukaryotic translation initiation factor 2 alpha subunit [K03237]
CFIO01_09633: hypothetical protein [K08852; EC 2.7.11.1, 3.1.26.-]
CFIO01_05926: hypothetical protein [K10661; EC 2.3.2.27]
CFIO01_06913: ubiquitin-conjugating enzyme [K10578; EC 2.3.2.23]
CFIO01_05898: ubiquitin-conjugating enzyme [K04554; EC 2.3.2.23]
CFIO01_03649: ubiquitin-conjugating enzyme [K10575; EC 2.3.2.23]
CFIO01_01097: ubiquitin-conjugating enzyme E2-18 kDa [K04555; EC 2.3.2.23]
CFIO01_12544: CUE domain-containing protein [K14022]
CFIO01_09453: hypothetical protein [K10601; EC 2.3.2.27]
CFIO01_10848: hypothetical protein [K14026]
CFIO01_03786: U-box domain-containing protein [K09561; EC 2.3.2.27]
CFIO01_08794: ubiquitin-conjugating enzyme [K06689; EC 2.3.2.23]
CFIO01_11879: E3 ubiquitin-protein ligase RBX1 [K03868; EC 2.3.2.32]
CFIO01_08471: Cullin family protein [K03347]
CFIO01_13565: Skp1 family protein [K03094]
